DTDP-L-rhamnose biosynthesis in Christensenella minuta

Class: Carbohydrate biosynthesis. Proteins placed by automatic annotation (unreviewed entries).

Member: dTDP-4-dehydrorhamnose 3,5-epimerase (EC 5.1.3.13). Genes: HMPREF3293_03151 (A0A136Q0C5)
  dTDP-4-dehydro-6-deoxy-alpha-D-glucose = dTDP-4-dehydro-beta-L-rhamnose [RHEA:16969]
Other members. Genes: HMPREF3293_03148 (A0A136Q088)
